Pyridoxal 5'-phosphate biosynthesis in Streptomyces finlayi

Class: Cofactor biosynthesis. Proteins placed by automatic annotation (unreviewed entries).

Member: pyridoxal 5'-phosphate synthase (glutamine hydrolyzing) (EC 4.3.3.6). Genes: pdxS (F0344_30965, A0A7G7BSX2)
  aldehydo-D-ribose 5-phosphate + D-glyceraldehyde 3-phosphate + L-glutamine = pyridoxal 5'-phosphate + L-glutamate + phosphate + 3 H2O + H(+) [RHEA:31507]
Member: pyridoxal 5'-phosphate synthase (glutamine hydrolyzing) (EC 4.3.3.6); glutaminase (EC 3.5.1.2). Genes: pdxT (F0344_30970, A0A7G7BSX3)
  aldehydo-D-ribose 5-phosphate + D-glyceraldehyde 3-phosphate + L-glutamine = pyridoxal 5'-phosphate + L-glutamate + phosphate + 3 H2O + H(+) [RHEA:31507]
  L-glutamine + H2O = L-glutamate + NH4(+) [RHEA:15889]
